Pathway: Glyoxylate and dicarboxylate metabolism - Actinomyces israelii
KEGG pathway air00630
Organism: Actinomyces israelii (Prokaryotes > Bacteria > Actinomycetota > Actinomyces)
Derived from the reference map by orthology, which does not show that the pathway is active here.
Class: Metabolism > Carbohydrate metabolism

## Glyoxylate cycle (module M00012, partly present)
1) Acetyl-CoA + Oxaloacetate <=> Citrate. Citrate + CoA <=> Acetyl-CoA + H2O + Oxaloacetate (R00351, EC 2.3.3.1). Catalysed by citrate synthase: gltA2 (NCTC12972_00115).
2) Citrate <=> cis-Aconitate. Citrate <=> cis-Aconitate + H2O (R01325, EC 4.2.1.3). Catalysed by aconitate hydratase: acnA (NCTC12972_00952).
3) cis-Aconitate <=> Isocitrate. Isocitrate <=> cis-Aconitate + H2O (R01900, EC 4.2.1.3). Catalysed by aconitate hydratase: acnA.
4) Isocitrate => Glyoxylate. Reaction R00479. No gene is listed for this step.
5) Acetyl-CoA + Glyoxylate => (S)-Malate. Reaction R00472 or R00473 then R10612. No gene is listed for this step.
6) (S)-Malate <=> Oxaloacetate. (S)-Malate + NAD+ <=> Oxaloacetate + NADH + H+ (R00342, EC 1.1.1.37). Catalysed by malate dehydrogenase: mdh (NCTC12972_00315).

## Further reactions
  Propanoyl-CoA => (S)-Methylmalonyl-CoA. ATP + Propanoyl-CoA + HCO3- <=> ADP + Orthophosphate + (S)-Methylmalonyl-CoA (R01859, EC 6.4.1.3). Catalysed by propionyl-CoA carboxylase beta subunit: accD5_2 (NCTC12972_00818); acetyl-CoA/propionyl-CoA/long-chain acyl-CoA carboxylase, biotin carboxylase, biotin carboxyl carrier protein: accA1 (NCTC12972_00817).
  Glycine => L-Serine. 5,10-Methylenetetrahydrofolate + Glycine + H2O <=> Tetrahydrofolate + L-Serine (R00945, EC 2.1.2.1). Catalysed by glycine hydroxymethyltransferase: glyA1 (NCTC12972_00339).
  Glycine => Ammonia. Glycine + Tetrahydrofolate + NAD+ <=> 5,10-Methylenetetrahydrofolate + Ammonia + CO2 + NADH + H+ (R01221, EC 1.4.1.27). Catalysed by dihydrolipoyl dehydrogenase: pdhD (NCTC12972_00735).
  2-Oxoglutarate + Glyoxylate => 2-Hydroxy-3-oxoadipate. 2-Hydroxy-3-oxoadipate + CO2 <=> 2-Oxoglutarate + Glyoxylate (R00474, EC 2.2.1.5). Catalysed by multifunctional 2-oxoglutarate metabolism enzyme: kgd (NCTC12972_00272).
  L-Glutamate => L-Glutamine. ATP + L-Glutamate + Ammonia <=> ADP + Orthophosphate + L-Glutamine (R00253, EC 6.3.1.2). Catalysed by glutamine synthetase: glnA_1 (NCTC12972_00723), glnA_2 (NCTC12972_00729).
  D-Glycerate => 2-Phospho-D-glycerate. D-Glycerate + ATP <=> 2-Phospho-D-glycerate + ADP (R08572, EC 2.7.1.165). Catalysed by glycerate 2-kinase: NCTC12972_00694.
  N-Formylderivatives => Formate. 10-Formyltetrahydrofolate + H2O <=> Formate + Tetrahydrofolate (R00944, EC 3.5.1.10). Catalysed by formyltetrahydrofolate deformylase: purU (NCTC12972_00332).

## Modules complete in this genome
  Glycine cleavage system (M00621)
